Organism: Thermococcus nautili. Proteins placed by automatic annotation (unreviewed entries).

Sub-pathway: D-fructose 6-phosphate from D-ribulose 5-phosphate and formaldehyde
Step 1 of 2: 3-hexulose-6-phosphate synthase (EC 4.1.2.43). Genes: BD01_0222 (W8NZH6)
  D-ribulose 5-phosphate + formaldehyde = D-arabino-hex-3-ulose 6-phosphate [RHEA:25201]

Pathway: formaldehyde assimilation via RuMP pathway (one-carbon metabolism) in Thermococcus nautili.
